L-arginine biosynthesis in Methylobacterium phyllostachyos

Class: Amino-acid biosynthesis. Proteins placed by automatic annotation (unreviewed entries).

Sub-pathway: N(2)-acetyl-L-ornithine from L-glutamate
Step 1 of 4: amino-acid N-acetyltransferase (EC 2.3.1.1); glutamate N-acetyltransferase (EC 2.3.1.35). Genes: argJ (SAMN05216360_109110, A0A1H0CCZ2)
  L-glutamate + acetyl-CoA = N-acetyl-L-glutamate + CoA + H(+) [RHEA:24292]
  N(2)-acetyl-L-ornithine + L-glutamate = N-acetyl-L-glutamate + L-ornithine [RHEA:15349]
Step 2 of 4: acetylglutamate kinase (EC 2.7.2.8). Genes: argB (SAMN05216360_12268, A0A1H0JHF0)
  N-acetyl-L-glutamate + ATP = N-acetyl-L-glutamyl 5-phosphate + ADP [RHEA:14629]
Step 3 of 4: N-acetyl-gamma-glutamyl-phosphate reductase (EC 1.2.1.38). Genes: argC (SAMN05216360_1052, A0A1G9XR53)
  N-acetyl-L-glutamate 5-semialdehyde + phosphate + NADP(+) = N-acetyl-L-glutamyl 5-phosphate + NADPH + H(+) [RHEA:21588]
Step 4 of 4: acetylornithine transaminase (EC 2.6.1.11). Genes: argD (SAMN05216360_114111, A0A1H0GJ83)
  N(2)-acetyl-L-ornithine + 2-oxoglutarate = N-acetyl-L-glutamate 5-semialdehyde + L-glutamate [RHEA:18049]

Sub-pathway: carbamoyl phosphate from bicarbonate
Step 1 of 1: carbamoyl-phosphate synthase (glutamine-hydrolyzing) (EC 6.3.5.5). Genes: carA (SAMN05216360_102198, A0A1G9TI49)
  hydrogencarbonate + L-glutamine + 2 ATP + H2O = carbamoyl phosphate + L-glutamate + 2 ADP + phosphate + 2 H(+) [RHEA:18633]
  L-glutamine + H2O = L-glutamate + NH4(+) [RHEA:15889]
Step 1 of 1: carbamoyl-phosphate synthase (glutamine-hydrolyzing) (EC 6.3.5.5); carbamoyl-phosphate synthase (ammonia) (EC 6.3.4.16). Genes: carB (SAMN05216360_102201, A0A1G9TIM3)
  hydrogencarbonate + L-glutamine + 2 ATP + H2O = carbamoyl phosphate + L-glutamate + 2 ADP + phosphate + 2 H(+) [RHEA:18633]
  hydrogencarbonate + NH4(+) + 2 ATP = carbamoyl phosphate + 2 ADP + phosphate + 2 H(+) [RHEA:18029]

Sub-pathway: L-arginine from L-ornithine and carbamoyl phosphate
Step 2 of 3: argininosuccinate synthase (EC 6.3.4.5). Genes: argG (SAMN05216360_102158, A0A1G9TEP1)
  L-citrulline + L-aspartate + ATP = 2-(N(omega)-L-arginino)succinate + AMP + diphosphate + H(+) [RHEA:10932]
Step 3 of 3: argininosuccinate lyase (EC 4.3.2.1). Genes: argH (SAMN05216360_111113, A0A1H0EAD7)
  2-(N(omega)-L-arginino)succinate = fumarate + L-arginine [RHEA:24020]
